Organism: Puccinia graminis f. sp. tritici CRL 75-36-700-3. Proteins placed by automatic annotation (unreviewed entries).

Member: deoxyhypusine monooxygenase (EC 1.14.99.29). Genes: LIA1 (PGTG_03230, E3JYZ9)
  [eIF5A protein]-deoxyhypusine + AH2 + O2 = [eIF5A protein]-hypusine + A + H2O [RHEA:14101]

Pathway: eIF5A hypusination (protein modification) in Puccinia graminis f. sp. tritici CRL 75-36-700-3.
